KBase model GCF_000014245.1: Folate biosynthesis
Organism: Chelativorans sp. BNC1
13 reactions and 8 genes.
The model file names no subsystems; reactions are grouped by the subsystem or pathway that their identifiers have in BiGG, VMH, KEGG or MetaCyc, so a group may be only a fragment of its pathway.

1. chorismate:L-glutamine aminotransferase (rxn01257_c0), EC 2.6.1.85
   L-Glutamine + Chorismate ⇌ L-Glutamate + ADC  (cytosol)
   Genes: MESO_RS12925 or MESO_RS12925 or MESO_RS15585

2. 7,8-dihydropteroate:L-glutamate ligase (ADP-forming) (rxn01603_c0), EC 6.3.2.12, 6.3.2.17
   ATP + L-Glutamate + Dihydropteroate → ADP + Phosphate + H+ + Dihydrofolate  (cytosol)
   Genes: MESO_RS05040

3. Tetrahydrofolate:L-glutamate gamma-ligase (ADP-forming) (rxn00689_c0), EC 6.3.2.17
   ATP + L-Glutamate + Tetrahydrofolate → ADP + Phosphate + H+ + THF-L-glutamate  (cytosol)
   Genes: MESO_RS05040

4. 4-amino-4-deoxychorismate pyruvate-lyase (rxn03841_c0), EC 4.1.3.38
   ADC → Pyruvate + H+ + ABEE  (cytosol)

5. 2-amino-4-hydroxy-6-hydroxymethyl-7,8-dihydropteridine-diphosphate:4-aminobenzoate 2-amino-4-hydroxydihydropteridine-6-methenyltransferase (rxn02201_c0), EC 2.5.1.15
   ABEE + 2-Amino-4-hydroxy-6-hydroxymethyl-7-8-dihydropteridinediphosphate → PPi + H+ + Dihydropteroate  (cytosol)
   Genes: MESO_RS08920

6. 2-amino-4-hydroxy-6-hydroxymethyl-7,8-dihydropteridine:4-aminobenzoate 2-amino-4-hydroxydihydropteridine-6-methenyltransferase (rxn02200_c0), EC 2.5.1.15
   ABEE + 6-hydroxymethyl dihydropterin ⇌ H2O + Dihydropteroate  (cytosol)
   Genes: MESO_RS08920

7. GTP 8,9-hydrolase (rxn00302_c0), EC 3.5.4.16
   H2O + GTP → Formamidopyrimidine nucleoside triphosphate  (cytosol)
   Genes: MESO_RS06775

8. formamidopyrimidine nucleoside triphosphate amidohydrolase (rxn03419_c0), EC 3.5.4.16
   H2O + Formamidopyrimidine nucleoside triphosphate ⇌ Formate + H+ + 2,5-Diaminopyrimidine nucleoside triphosphate  (cytosol)
   Genes: MESO_RS06775

9. 2,5-Diaminopyrimidine nucleoside triphosphate mutase (rxn03421_c0), EC 3.5.4.16
   2,5-Diaminopyrimidine nucleoside triphosphate ⇌ 2,5-Diamino-6-(5'-triphosphoryl-3',4'-trihydroxy-2'-oxopentyl)- amino-4-oxopyrimidine  (cytosol)
   Genes: MESO_RS06775

10. 2-Amino-4-hydroxy-6-(erythro-1,2,3-trihydroxypropyl) dihydropteridine triphosphate hydrolase (rxn03174_c0), EC 3.5.4.16
   2,5-Diamino-6-(5'-triphosphoryl-3',4'-trihydroxy-2'-oxopentyl)- amino-4-oxopyrimidine → H2O + 7,8-Dihydroneopterin 3'-triphosphate  (cytosol)
   Genes: MESO_RS06775

11. 2-Amino-4-hydroxy-6-(erythro-1,2,3-trihydroxypropyl) dihydropteridine triphosphate phosphohydrolase (alkaline optimum) (rxn03167_c0), EC 3.1.3.1
   3 H2O + 7,8-Dihydroneopterin 3'-triphosphate → 3 Phosphate + 3 H+ + Dihydroneopterin  (cytosol)
   Genes: MESO_RS19055

12. 2-amino-4-hydroxy-6-(D-erythro-1,2,3-trihydroxypropyl)-7,8-dihydropteridine glycolaldehyde-lyase (rxn02504_c0), EC 4.1.2.25
   Dihydroneopterin ⇌ Glycolaldehyde + 6-hydroxymethyl dihydropterin  (cytosol)
   Genes: MESO_RS08925

13. ATP:2-amino-4-hydroxy-6-hydroxymethyl-7,8-dihydropteridine 6'-pyrophosphotransferase (rxn02503_c0), EC 2.7.6.3
   ATP + 6-hydroxymethyl dihydropterin ⇌ AMP + H+ + 2-Amino-4-hydroxy-6-hydroxymethyl-7-8-dihydropteridinediphosphate  (cytosol)
   Genes: MESO_RS08930